Respiration in Prevotella pleuritidis F0068
Subsystem of AGORA2 Prevotella pleuritidis F0068, a genome-scale metabolic model of Prevotella pleuritidis F0068, version 2.01. It holds 8 reactions and 1 gene.
Reactions are grouped by the subsystem they have in other AGORA2 strains.

reaction | equation | compartment | EC | gene rule | PMID
ATPS4pp: ATP synthase (four protons for one ATP), periplasmatic | ADP [cytoplasm] + 4 H+ [periplasm] + phosphate [cytoplasm] -> ATP [cytoplasm] + H2O [cytoplasm] + 3 H+ [cytoplasm] | several | - | - | -
CYTBDpp: cytochrome oxidase bd (ubiquinol-8: 2 protons), periplasmatic | 2 H+ [cytoplasm] + 0.5 O2 [cytoplasm] + Ubiquinol-8 [cytoplasm] -> H2O [cytoplasm] + 2 H+ [periplasm] + Ubiquinone-8 [cytoplasm] | several | - | - | -
HYD1pp: hydrogenase (ubiquinone-8: 2 protons), periplasmatic | Hydrogen [cytoplasm] + 2 H+ [cytoplasm] + Ubiquinone-8 [cytoplasm] -> 2 H+ [periplasm] + Ubiquinol-8 [cytoplasm] | several | - | - | -
NADH5: NADH dehydrogenase (ubiquinone-8 ) | H+ + NADH + Ubiquinone-8 -> NAD+ + Ubiquinol-8 | cytoplasm | 1.6.5.3 | HMPREF1218_RS10000 | -
NADH6pp: NADH dehydrogenase (ubiquinone-8 & 3.5 protons), periplasmatic | 4.5 H+ [cytoplasm] + NADH [cytoplasm] + Ubiquinone-8 [cytoplasm] -> 3.5 H+ [periplasm] + NAD+ [cytoplasm] + Ubiquinol-8 [cytoplasm] | several | - | - | -
NADH9: NADH dehydrogenase (demethylmenaquinone-8 & 0 protons) | 2-Demethylmenaquinone 8 + H+ + NADH -> 2-Demethylmenaquinol 8 + NAD+ | cytoplasm | 1.6.5.3 | HMPREF1218_RS10000 | -
CYTBD2pp: cytochrome oxidase bd (menaquinol-8: 2 protons), periplasmatic | 2 H+ [cytoplasm] + Menaquinol 8 [cytoplasm] + 0.5 O2 [cytoplasm] -> H2O [cytoplasm] + 2 H+ [periplasm] + Menaquinone 8 [cytoplasm] | several | - | - | -
NADH10: NADH dehydrogenase (menaquinone-8 & 0 protons) | H+ + Menaquinone 8 + NADH -> Menaquinol 8 + NAD+ | cytoplasm | 1.6.5.3 | HMPREF1218_RS10000 | -